Target: Esrrg
Organism: Mus musculus (translated from human by orthology)
Evidence: text mining, prediction, high-throughput screens or automatic expansion of pathway diagrams; not curated as such by hand
Identifier: P62509
Protein name: Estrogen-related receptor gamma

Text-mined or predicted regulation:
1. Esrrg (Estrogen-related receptor gamma) induces transcription of Esrrg [ExTRI; PMID 15821111, 21757507, 21911493, 23977052, 24466039]
2. Hif1a (Hypoxia-inducible factor 1-alpha) induces transcription of Esrrg [ExTRI, ReMap, DoRothEA confidence D; PMID 21757507, 23050013]
3. Ar (Androgen receptor) regulates transcription of Esrrg [HTRIdb, ReMap, DoRothEA confidence D; PMID 20610535]
4. Atf6 (Cyclic AMP-dependent transcription factor ATF-6 alpha) induces transcription of Esrrg [ExTRI; PMID 23716639]
5. Crebzf (CREB/ATF bZIP transcription factor) induces transcription of Esrrg [ExTRI; PMID 19690166]
6. Ncoa2 (Nuclear receptor coactivator 2) induces transcription of Esrrg [ExTRI, ReMap, DoRothEA confidence D; PMID 19690166]
7. Nr5a1 (Steroidogenic factor 1) induces transcription of Esrrg [ExTRI; PMID 11705994]
8. Transcription factors without a cited paper, each regulates transcription of Esrrg: Ahr, Arnt, Ascl1, Eomes, Esr1, Foxa2, Gata2, Gata6, Irf4, Mafb, Maff, Mafk, Mitf, Nanog, Ncoa1, Ncoa3, Nme2, Nr5a2, Onecut1, Pax8, Pcgf2, Pdx1, Pgr, Pou4f2, Pou5f1, Six2, Smad4, Sox11, Twist1, Zfp217, Zfp273, Zfp457, Zfp58, Zfp595, Zfp708, Zfp738, Zfp85, Znf143, Znf728, Znf750 [ReMap, DoRothEA confidence D]; Cebpa, Ctcf, E2f1, Hnf4a, Prdm14, Spi1, Stat1 [PAZAR, DoRothEA confidence D]; Foxa1, Gata3, Sox2, Tfap2c [PAZAR, ReMap, DoRothEA confidence B]; Hoxb13 [JASPAR, ReMap, DoRothEA confidence C]; Suz12 [ENCODE-proximal]